Pathway: Porphyrin metabolism - Citrifermentans bremense
KEGG pathway gbn00860
Organism: Citrifermentans bremense (Prokaryotes > Bacteria > Thermodesulfobacteriota > Citrifermentans)
Projected from a reference pathway through KEGG orthologs, so not all of it need apply to this organism.
Class: Metabolism > Metabolism of cofactors and vitamins

[Cobalamin biosynthesis, cobyrinate a,c-diamide => cobalamin (module M00122, complete in this genome)]
1. Cob(II)yrinate a,c diamide => Adenosyl cobyrinate a,c diamide. 2 ATP + 2 Cob(II)yrinate a,c diamide + [Reduced NADPH---hemoprotein reductase] <=> 2 Triphosphate + 2 Adenosyl cobyrinate a,c diamide + [Oxidized NADPH---hemoprotein reductase] (R12184, EC 2.5.1.17). Catalysed by cob(I)alamin adenosyltransferase: cobA_1 (GEOBRER4_13950), cobA_2 (GEOBRER4_15660).
2. Adenosyl cobyrinate a,c diamide => Adenosyl cobyrinate hexaamide. Adenosyl cobyrinate a,c diamide + 4 L-Glutamine + 4 ATP + 4 H2O <=> Adenosyl cobyrinate hexaamide + 4 L-Glutamate + 4 Orthophosphate + 4 ADP (R05225, EC 6.3.5.10). Catalysed by adenosylcobyric acid synthase: cbiH (GEOBRER4_34590).
3. Adenosyl cobyrinate hexaamide => Adenosyl cobinamide. ATP + Adenosyl cobyrinate hexaamide + (R)-1-Aminopropan-2-ol <=> ADP + Orthophosphate + Adenosyl cobinamide (R07302, EC 6.3.1.10). Catalysed by adenosylcobinamide-phosphate synthase: cbiB (GEOBRER4_34580).
4. Adenosyl cobinamide => Adenosyl cobinamide phosphate. Adenosyl cobinamide + ATP <=> Adenosyl cobinamide phosphate + ADP (R05221, EC 2.7.1.156). Catalysed by adenosylcobinamide kinase / adenosylcobinamide-phosphate guanylyltransferase: cobU (GEOBRER4_37050). Alternatively: Adenosyl cobinamide + GTP <=> Adenosyl cobinamide phosphate + GDP (R06558, EC 2.7.1.156). Catalysed by adenosylcobinamide kinase / adenosylcobinamide-phosphate guanylyltransferase: cobU.
Alternative to steps 3-4: Adenosyl cobyrinate hexaamide => Adenosyl cobinamide phosphate. Adenosyl cobyrinate hexaamide + D-1-Aminopropan-2-ol O-phosphate + ATP <=> Adenosyl cobinamide phosphate + ADP + Orthophosphate (R06529, EC 6.3.1.10). Catalysed by adenosylcobinamide-phosphate synthase: cbiB.
5. Adenosyl cobinamide phosphate => Adenosine-GDP-cobinamide. Adenosyl cobinamide phosphate + GTP <=> Adenosine-GDP-cobinamide + Diphosphate (R05222, EC 2.7.7.62). Catalysed by adenosylcobinamide kinase / adenosylcobinamide-phosphate guanylyltransferase: cobU.
6. New starting compound: Dimethylbenzimidazole => N1-(5-Phospho-alpha-D-ribosyl)-5,6-dimethylbenzimidazole. Nicotinate D-ribonucleotide + Dimethylbenzimidazole <=> Nicotinate + N1-(5-Phospho-alpha-D-ribosyl)-5,6-dimethylbenzimidazole + H+ (R04148, EC 2.4.2.21). Catalysed by nicotinate-nucleotide--dimethylbenzimidazole phosphoribosyltransferase: cobT (GEOBRER4_37040).
7. N1-(5-Phospho-alpha-D-ribosyl)-5,6-dimethylbenzimidazole => alpha-Ribazole. N1-(5-Phospho-alpha-D-ribosyl)-5,6-dimethylbenzimidazole + H2O <=> alpha-Ribazole + Orthophosphate (R04594, EC 3.1.3.73). Catalysed by alpha-ribazole phosphatase: cobC (GEOBRER4_37020).
8. Adenosine-GDP-cobinamide + alpha-Ribazole => Cobamide coenzyme. Cobamide coenzyme + GMP <=> Adenosine-GDP-cobinamide + alpha-Ribazole (R05223, EC 2.7.8.26). Catalysed by adenosylcobinamide-GDP ribazoletransferase: cobS (GEOBRER4_37030).

[Siroheme biosynthesis, glutamyl-tRNA => siroheme (module M00846, complete in this genome)]
1. L-Glutamyl-tRNA(Glu) => (S)-4-Amino-5-oxopentanoate. L-Glutamyl-tRNA(Glu) + NADPH + H+ <=> (S)-4-Amino-5-oxopentanoate + tRNA(Glu) + NADP+ (R04109, EC 1.2.1.70). Catalysed by glutamyl-tRNA reductase: hemA (GEOBRER4_04010).
2. (S)-4-Amino-5-oxopentanoate => 5-Aminolevulinate. 5-Aminolevulinate <=> (S)-4-Amino-5-oxopentanoate (R02272, EC 5.4.3.8). Catalysed by glutamate-1-semialdehyde 2,1-aminomutase: hemL (GEOBRER4_38120).
3. 5-Aminolevulinate => Porphobilinogen. 2 5-Aminolevulinate <=> Porphobilinogen + 2 H2O (R00036, EC 4.2.1.24). Catalysed by porphobilinogen synthase: hemB (GEOBRER4_04040).
4. Porphobilinogen => Hydroxymethylbilane. 4 Porphobilinogen + H2O <=> Hydroxymethylbilane + 4 Ammonia (R00084, EC 2.5.1.61). Catalysed by hydroxymethylbilane synthase: hemC (GEOBRER4_04020).
5. Hydroxymethylbilane => Uroporphyrinogen III. Hydroxymethylbilane <=> Uroporphyrinogen III + H2O (R03165, EC 4.2.1.75). Catalysed by uroporphyrinogen III methyltransferase / synthase: hemD (GEOBRER4_04030).
6. Uroporphyrinogen III => Precorrin 2. 2 S-Adenosyl-L-methionine + Uroporphyrinogen III <=> 2 S-Adenosyl-L-homocysteine + Precorrin 2 (R03194, EC 2.1.1.107). Catalysed by uroporphyrinogen III methyltransferase / synthase: hemD.
7. Precorrin 2 => Sirohydrochlorin. Precorrin 2 + NAD+ <=> Sirohydrochlorin + NADH + H+ (R03947, EC 1.3.1.76). Catalysed by precorrin-2 dehydrogenase: cysG (GEOBRER4_03990).
8. Sirohydrochlorin => Siroheme. Siroheme + 2 H+ <=> Fe2+ + Sirohydrochlorin (R02864, EC 4.99.1.4). Catalysed by sirohydrochlorin ferrochelatase: cbiX (GEOBRER4_34660).

[Cobalamin biosynthesis, anaerobic, uroporphyrinogen III => sirohydrochlorin => cobyrinate a,c-diamide (module M00924, partly present)]
1. Uroporphyrinogen III => Precorrin 2. Reaction R03194 (hemD), as in step 6 of module M00846.
2. Precorrin 2 => Sirohydrochlorin. Reaction R03947 (cysG), as in step 7 of module M00846.
3. Sirohydrochlorin => Cobalt-sirohydrochlorin. Reaction R05807. No gene is listed for this step.
4. Cobalt-sirohydrochlorin => Cobalt-factor III. Cobalt-sirohydrochlorin + S-Adenosyl-L-methionine <=> Cobalt-factor III + S-Adenosyl-L-homocysteine (R05808, EC 2.1.1.151). Catalysed by precorrin-2/cobalt-factor-2 C20-methyltransferase: cbiL (GEOBRER4_34620).
5. Cobalt-factor III => Cobalt-precorrin 4. Reaction R11580. No gene is listed for this step.
6. Cobalt-precorrin 4 => Cobalt-precorrin 5A. Cobalt-precorrin 4 + S-Adenosyl-L-methionine <=> Cobalt-precorrin 5A + S-Adenosyl-L-homocysteine (R05810, EC 2.1.1.271). Catalysed by precorrin-4/cobalt-precorrin-4 C11-methyltransferase: cbiF (GEOBRER4_34610).
7. Cobalt-precorrin 5A => Cobalt-precorrin 5B. Cobalt-precorrin 5A + H2O <=> Cobalt-precorrin 5B + Acetaldehyde (R07772, EC 3.7.1.12). Catalysed by cobalt-precorrin 5A hydrolase: cbiG (GEOBRER4_34600).
8. Cobalt-precorrin 5B => Cobalt-precorrin 6. Cobalt-precorrin 5B + S-Adenosyl-L-methionine <=> Cobalt-precorrin 6 + S-Adenosyl-L-homocysteine (R07773, EC 2.1.1.195). Catalysed by cobalt-precorrin-5B (C1)-methyltransferase: cbiD (GEOBRER4_34640).
9. Cobalt-precorrin 6 => Cobalt-dihydro-precorrin 6. Reaction R05812. No gene is listed for this step.
10. Cobalt-dihydro-precorrin 6 => Cobalt-precorrin 7. Cobalt-dihydro-precorrin 6 + S-Adenosyl-L-methionine <=> Cobalt-precorrin 7 + S-Adenosyl-L-homocysteine + CO2 (R07774, EC 2.1.1.196). Catalysed by precorrin-6B C5,15-methyltransferase / cobalt-precorrin-6B C5,C15-methyltransferase: cbiET (GEOBRER4_34630).
11. Cobalt-precorrin 7 => Cobalt-precorrin 8. Cobalt-precorrin 7 + S-Adenosyl-L-methionine <=> Cobalt-precorrin 8 + S-Adenosyl-L-homocysteine (R07775, EC 2.1.1.289). Catalysed by precorrin-6B C5,15-methyltransferase / cobalt-precorrin-6B C5,C15-methyltransferase: cbiET.
12. Cobalt-precorrin 8 <=> Cobyrinate (R05814, EC 5.4.99.60). Catalysed by precorrin-8X/cobalt-precorrin-8 methylmutase: cbiC (GEOBRER4_34650).
13. Cobyrinate => Cob(II)yrinate a,c diamide. Cobyrinate + 2 L-Glutamine + 2 ATP + 2 H2O <=> Cob(II)yrinate a,c diamide + 2 L-Glutamate + 2 ADP + 2 Orthophosphate (R05815, EC 6.3.5.11). Catalysed by cobyrinic acid a,c-diamide synthase: cbiA (GEOBRER4_37010).

[Heme biosynthesis, plants and bacteria, glutamate => heme (module M00121, partly present)]
1. L-Glutamate => L-Glutamyl-tRNA(Glu). tRNA(Glu) + L-Glutamate + ATP <=> L-Glutamyl-tRNA(Glu) + Diphosphate + AMP (R05578, EC 6.1.1.17). Catalysed by glutamyl-tRNA synthetase: gltX (GEOBRER4_21320).
2. L-Glutamyl-tRNA(Glu) => (S)-4-Amino-5-oxopentanoate. Reaction R04109 (hemA), as in step 1 of module M00846.
3. (S)-4-Amino-5-oxopentanoate => 5-Aminolevulinate. Reaction R02272 (hemL), as in step 2 of module M00846.
4. 5-Aminolevulinate => Porphobilinogen. Reaction R00036 (hemB), as in step 3 of module M00846.
5. Porphobilinogen => Hydroxymethylbilane. Reaction R00084 (hemC), as in step 4 of module M00846.
6. Hydroxymethylbilane => Uroporphyrinogen III. Reaction R03165 (hemD), as in step 5 of module M00846.
7. Uroporphyrinogen III => Coproporphyrinogen III. Reaction R03197. No gene is listed for this step.
8. Coproporphyrinogen III => Protoporphyrinogen IX. Reaction R03220 or R06895. No gene is listed for this step.
9. Protoporphyrinogen IX => Protoporphyrin. Reaction R03222 or R09489 or R12605. No gene is listed for this step.
10. Protoporphyrin => Heme. Protoporphyrin + Fe2+ <=> Heme + 2 H+ (R00310, EC 4.98.1.1). Catalysed by protoporphyrin/coproporphyrin ferrochelatase: hemH (GEOBRER4_00370).

[Cobalamin biosynthesis, aerobic, uroporphyrinogen III => precorrin 2 => cobyrinate a,c-diamide (module M00925, partly present)]
1. Uroporphyrinogen III => Precorrin 2. Reaction R03194 (hemD), as in step 6 of module M00846.
2. Precorrin 2 => Precorrin 3A. S-Adenosyl-L-methionine + Precorrin 2 <=> S-Adenosyl-L-homocysteine + Precorrin 3A + H+ (R03948, EC 2.1.1.130). Catalysed by precorrin-2/cobalt-factor-2 C20-methyltransferase: cbiL.
3. Precorrin 3A => Precorrin 3B. Reaction R05217. No gene is listed for this step.
4. Precorrin 3B => Precorrin 4. Reaction R05180. No gene is listed for this step.
5. Precorrin 4 => Precorrin 5. S-Adenosyl-L-methionine + Precorrin 4 <=> S-Adenosyl-L-homocysteine + Precorrin 5 (R05181, EC 2.1.1.133). Catalysed by precorrin-4/cobalt-precorrin-4 C11-methyltransferase: cbiF.
6. Precorrin 5 => Precorrin 6X. Reaction R05219. No gene is listed for this step.
7. Precorrin 6X => Precorrin 6Y. Reaction R05150. No gene is listed for this step.
8. Precorrin 6Y => Precorrin 8X. 2 S-Adenosyl-L-methionine + Precorrin 6Y <=> 2 S-Adenosyl-L-homocysteine + Precorrin 8X + CO2 (R05149, EC 2.1.1.132). Catalysed by precorrin-6B C5,15-methyltransferase / cobalt-precorrin-6B C5,C15-methyltransferase: cbiET.
9. Precorrin 8X <=> Hydrogenobyrinate (R05177, EC 5.4.99.61). Catalysed by precorrin-8X/cobalt-precorrin-8 methylmutase: cbiC.
10. Hydrogenobyrinate => Hydrogenobyrinate a,c diamide. Hydrogenobyrinate + 2 L-Glutamine + 2 ATP + 2 H2O <=> Hydrogenobyrinate a,c diamide + 2 Orthophosphate + 2 L-Glutamate + 2 ADP (R05224, EC 6.3.5.9). Catalysed by cobyrinic acid a,c-diamide synthase: cbiA.
11. Hydrogenobyrinate a,c diamide => Cob(II)yrinate a,c diamide. Reaction R05227. No gene is listed for this step.

[Further reactions]
Coproporphyrin III => Fe-coproporphyrin III. Fe-coproporphyrin III + 2 H+ <=> Coproporphyrin III + Fe2+ (R11329, EC 4.99.1.9). Catalysed by protoporphyrin/coproporphyrin ferrochelatase: hemH.
Fe-coproporphyrin III => Heme. Fe-coproporphyrin III + 2 S-Adenosyl-L-methionine <=> Heme + 2 CO2 + 2 5'-Deoxyadenosine + 2 L-Methionine (R12002, EC 1.3.98.6). Catalysed by AdoMet-dependent heme synthase: GEOBRER4_00140.
Cob(I)yrinate a,c diamide => Adenosyl cobyrinate a,c diamide. Cob(I)yrinate a,c diamide + ATP <=> Adenosyl cobyrinate a,c diamide + Triphosphate (R05220, EC 2.5.1.17). Catalysed by cob(I)alamin adenosyltransferase: cobA_1, cobA_2.
13(1)-Oxo-magnesium-protoporphyrin IX 13-monomethyl ester => Divinylprotochlorophyllide. 13(1)-Oxo-magnesium-protoporphyrin IX 13-monomethyl ester + S-Adenosyl-L-methionine <=> Divinylprotochlorophyllide + 5'-Deoxyadenosine + L-Methionine (R06270, EC 1.21.98.3). Catalysed by anaerobic magnesium-protoporphyrin IX monomethyl ester cyclase: GEOBRER4_34000.
13(1)-Hydroxy-magnesium-protoporphyrin IX 13-monomethyl ester => 13(1)-Oxo-magnesium-protoporphyrin IX 13-monomethyl ester. 13(1)-Hydroxy-magnesium-protoporphyrin IX 13-monomethyl ester + S-Adenosyl-L-methionine <=> 13(1)-Oxo-magnesium-protoporphyrin IX 13-monomethyl ester + 5'-Deoxyadenosine + L-Methionine (R06269, EC 1.21.98.3). Catalysed by anaerobic magnesium-protoporphyrin IX monomethyl ester cyclase: GEOBRER4_34000.
Magnesium protoporphyrin monomethyl ester => 13(1)-Hydroxy-magnesium-protoporphyrin IX 13-monomethyl ester. Magnesium protoporphyrin monomethyl ester + S-Adenosyl-L-methionine + H2O <=> 13(1)-Hydroxy-magnesium-protoporphyrin IX 13-monomethyl ester + 5'-Deoxyadenosine + L-Methionine (R06268, EC 1.21.98.3). Catalysed by anaerobic magnesium-protoporphyrin IX monomethyl ester cyclase: GEOBRER4_34000.
Fe2+ => Fe3+. Oxygen + 4 Fe2+ + 4 H+ <=> 4 Fe3+ + 2 H2O (R00078, EC 1.16.3.1). Catalysed by bacterioferritin: bfr (GEOBRER4_04630), GEOBRER4_24600.
Heme => Heme O. Heme + H2O + trans,trans-Farnesyl diphosphate <=> Heme O + Diphosphate (R07411, EC 2.5.1.141). Catalysed by heme o synthase: ctaB (GEOBRER4_00450).
Cob(I)alamin => Cobamide coenzyme. ATP + Cob(I)alamin <=> Triphosphate + Cobamide coenzyme (R01492, EC 2.5.1.17). Catalysed by cob(I)alamin adenosyltransferase: cobA_1, cobA_2.
L-Threonine O-3-phosphate => D-1-Aminopropan-2-ol O-phosphate. L-Threonine O-3-phosphate <=> D-1-Aminopropan-2-ol O-phosphate + CO2 (R06530, EC 4.1.1.81). Catalysed by threonine-phosphate decarboxylase: cobD (GEOBRER4_34570).
Cobinamide => Adenosyl cobinamide. ATP + Cobinamide <=> Triphosphate + Adenosyl cobinamide (R07268, EC 2.5.1.17). Catalysed by cob(I)alamin adenosyltransferase: cobA_1, cobA_2.
Aminoimidazole ribotide => 5-Hydroxybenzimidazole. Aminoimidazole ribotide + S-Adenosyl-L-methionine + Reduced acceptor <=> 5-Hydroxybenzimidazole + 5'-Deoxyadenosine + L-Methionine + Formate + Ammonia + Orthophosphate + Acceptor (R11919, EC 4.1.99.23). Catalysed by 5-hydroxybenzimidazole synthase: thiC (GEOBRER4_37000).

[Modules complete in this genome]
Cobalamin biosynthesis, cobyrinate a,c-diamide => cobalamin (M00122)
Siroheme biosynthesis, glutamyl-tRNA => siroheme (M00846)
